Organism: Miscanthus sinensis
Source: MapMan bin assignment (PLAZA 5.0)

Regulatory subunit SSU/IDS12 (2):
Misin07G435900, Misin08G234300

MapMan bin: Secondary metabolism > terpenoids > isoprenyl diphosphate biosynthesis > geranyl diphosphate synthase complex
Identifier: 9.1.3.1
Parent bin: Secondary metabolism > terpenoids > isoprenyl diphosphate biosynthesis
Child terms with annotated genes: Secondary metabolism > terpenoids > isoprenyl diphosphate biosynthesis > geranyl diphosphate synthase complex > regulatory subunit SSU/IDS12 (2)
